L-proline biosynthesis in Microvirga subterranea

Class: Amino-acid biosynthesis. Proteins placed by automatic annotation (unreviewed entries).

Sub-pathway: L-glutamate 5-semialdehyde from L-glutamate
Step 1 of 2: glutamate 5-kinase (EC 2.7.2.11). Genes: proB (DES45_11365, A0A370HF35)
  L-glutamate + ATP = L-glutamyl 5-phosphate + ADP [RHEA:14877]
Step 2 of 2: glutamate-5-semialdehyde dehydrogenase (EC 1.2.1.41). Genes: proA (DES45_11367, A0A370HA14)
  L-glutamate 5-semialdehyde + phosphate + NADP(+) = L-glutamyl 5-phosphate + NADPH + H(+) [RHEA:19541]

Sub-pathway: L-proline from L-glutamate 5-semialdehyde
Step 1 of 1: pyrroline-5-carboxylate reductase (EC 1.5.1.2). Genes: proC (DES45_104124, A0A370HKU6)
  L-proline + NAD(+) = (S)-1-pyrroline-5-carboxylate + NADH + 2 H(+) [RHEA:14105]
  L-proline + NADP(+) = (S)-1-pyrroline-5-carboxylate + NADPH + 2 H(+) [RHEA:14109]
